Murein Biosynthesis in Capnocytophaga gingivalis ATCC 33624
Subsystem of EMBL GEMs Capnocytophaga gingivalis ATCC 33624, a genome-scale metabolic model of Capnocytophaga gingivalis ATCC 33624. It holds 9 reactions and 4 genes.
The model file names no subsystems; reactions are grouped by the subsystem or pathway that their identifiers have in BiGG, VMH, KEGG or MetaCyc, so a group may be only a fragment of its pathway.

1. Murein D,D-carboxypeptidase (murein5p3p) (periplasm), EC 3.4.16.4
   H2O + Two linked disacharide pentapeptide and tripeptide murein units (uncrosslinked, middle of chain) → D-Alanine + Two linked disacharide tetrapeptide and tripeptide murein units (uncrosslinked, middle of chain)  (periplasm)

2. Murein polymerizing transglycosylase
   2 Undecaprenyl-diphospho-N-acetylmuramoyl-(N-acetylglucosamine)-L-ala-D-glu-meso-2,6-diaminopimeloyl-D-ala-D-ala [cytosol] → 2 H+ [cytosol] + 2 Undecaprenyl diphosphate [cytosol] + Two linked disacharide pentapeptide murein units (uncrosslinked, middle of chain) [periplasm]
   Genes: WP_002665419.1 or WP_002667404.1 or WP_002669760.1

3. Murein crosslinking transpeptidase 1A:(A2pm->D-ala) (periplasm)
   Two linked disacharide pentapeptide murein units (uncrosslinked, middle of chain) → D-Alanine + Two disacharide linked murein units, pentapeptide crosslinked tetrapeptide (A2pm->D-ala) (middle of chain)  (periplasm)
   Genes: WP_002665408.1

4. Murein D,D-carboxypeptidase (murein5px4p) (periplasm), EC 3.4.16.4
   H2O + Two disacharide linked murein units, pentapeptide crosslinked tetrapeptide (A2pm->D-ala) (middle of chain) → D-Alanine + Two disacharide linked murein units, tetrapeptide corsslinked tetrapeptide (A2pm->D-ala) (middle of chain)  (periplasm)

5. Murein crosslinking transpeptidase 1B:(A2pm->A2pm) (periplasm)
   Two linked disacharide pentapeptide murein units (uncrosslinked, middle of chain) → D-Alanyl-D-alanine + Two disacharide linked murein units, pentapeptide corsslinked tripeptide (A2pm->A2pm) (middle of chain)  (periplasm)
   Genes: WP_002665408.1

6. Murein L,D-carboxypeptidase (murein5px3p) (periplasm), EC 3.4.17.13
   H2O + Two disacharide linked murein units, pentapeptide corsslinked tripeptide (A2pm->A2pm) (middle of chain) → D-Alanyl-D-alanine + Two disacharide linked murein units, tripeptide crosslinked tripeptide (A2pm->A2pm) (middle of chain)  (periplasm)

7. Murein polymerizing transglycosylase 2 (three linked units)
   Undecaprenyl-diphospho-N-acetylmuramoyl-(N-acetylglucosamine)-L-ala-D-glu-meso-2,6-diaminopimeloyl-D-ala-D-ala [cytosol] + Two linked disacharide pentapeptide murein units (uncrosslinked, middle of chain) [periplasm] → H+ [cytosol] + Undecaprenyl diphosphate [cytosol] + Three linked disacharide pentapeptide murein units (uncrosslinked, middle of chain) [periplasm]
   Genes: WP_002669760.1

8. Murein crosslinking transpeptidase 1A:(A2pm->D-ala) (periplasm)
   Three linked disacharide pentapeptide murein units (uncrosslinked, middle of chain) → 2 D-Alanine + Three disacharide linked murein units (pentapeptide crosslinked tetrapeptide (A2pm->D-ala) tetrapeptide corsslinked tetrapeptide (A2pm->D-ala)) (middle of chain)  (periplasm)
   Genes: WP_002665408.1

9. Murein D,D-carboxypeptidase (murein5px4px4p) (periplasm), EC 3.4.16.4
   H2O + Three disacharide linked murein units (pentapeptide crosslinked tetrapeptide (A2pm->D-ala) tetrapeptide corsslinked tetrapeptide (A2pm->D-ala)) (middle of chain) → D-Alanine + Three disacharide linked murein units (tetrapeptide crosslinked tetrapeptide (A2pm->D-ala) & tetrapeptide corsslinked tetrapeptide (A2pm->D-ala)) (middle of chain)  (periplasm)

Genes: WP_002665408.1, WP_002665419.1, WP_002667404.1, WP_002669760.1